Organism: Cucumis sativus L.
Source: MapMan bin assignment (PLAZA 5.0)

Genes assigned to this bin (1):
- CsaV3_1G036540

MapMan bin: Lipid metabolism > fatty acid biosynthesis > mitochondrial fatty acid synthase (mtFAS) system > malonyl-CoA:ACP transacylase (MCAT)
Identifier: 5.1.5.4
Parent bin: Lipid metabolism > fatty acid biosynthesis > mitochondrial fatty acid synthase (mtFAS) system
